Organism: Solanum tuberosum
Source: MapMan bin assignment (Mercator4 v7, UniTato)

Genes assigned to this bin (2):
- Soltu.DM.04G032870
- Soltu.DM.03G022190

MapMan bin: Lipid metabolism > lipid trafficking > acyl-CoA-binding protein activities > acyl-CoA-binding protein *(ACBP1/2/3)
Identifier: 5.6.1.1
Parent bin: Lipid metabolism > lipid trafficking > acyl-CoA-binding protein activities
